Organism: Galactobacter valiniphilus. Proteins placed by automatic annotation (unreviewed entries).

Sub-pathway: menaquinol from 1,4-dihydroxy-2-naphthoate
Step 1 of 2: 1,4-dihydroxy-2-naphthoate polyprenyltransferase (EC 2.5.1.74). Genes: menA (DWB68_00550, A0A399JGF3)
  an all-trans-polyprenyl diphosphate + 1,4-dihydroxy-2-naphthoate + H(+) = a 2-demethylmenaquinol + CO2 + diphosphate [RHEA:26478]
Step 2 of 2: demethylmenaquinone methyltransferase (EC 2.1.1.163). Genes: menG (DWB68_00205, A0A399JGA3)
  a 2-demethylmenaquinol + S-adenosyl-L-methionine = a menaquinol + S-adenosyl-L-homocysteine + H(+) [RHEA:42640]

Not placed at a step:
Member: o-succinylbenzoate synthase (EC 4.2.1.113). Genes: menC (DWB68_00265, A0A399JHJ3)
  (1R,6R)-6-hydroxy-2-succinyl-cyclohexa-2,4-diene-1-carboxylate = 2-succinylbenzoate + H2O [RHEA:10196]
Member: 2-succinyl-5-enolpyruvyl-6-hydroxy-3-cyclohexene-1-carboxylic-acid synthase (EC 2.2.1.9). Genes: menD (DWB68_00250, A0A399JM73)
  isochorismate + 2-oxoglutarate + H(+) = 5-enolpyruvoyl-6-hydroxy-2-succinyl-cyclohex-3-ene-1-carboxylate + CO2 [RHEA:25593]
Member: 1,4-dihydroxy-2-naphthoyl-CoA synthase (EC 4.1.3.36). Genes: menB (DWB68_00540, A0A399JDW4)
  2-succinylbenzoyl-CoA + H(+) = 1,4-dihydroxy-2-naphthoyl-CoA + H2O [RHEA:26562]
Other members. Genes: menC (DWB68_14935, A0A399J6D6)

Pathway: menaquinone biosynthesis (quinol/quinone metabolism) in Galactobacter valiniphilus.
